Proline biosynthesis in Herbaspirillum seropedicae SmR1

Genome GCF_000143225.1 (Betaproteobacteria); 4 of 4 orthologous groups present.

- ProB, Glutamate 5-kinase (COG0263; EC 2.7.2.11): HSERO_RS01815 (WP_013232412.1, 372 aa)
  L-glutamate + ATP = L-glutamyl 5-phosphate + ADP
- ProA, Gamma-glutamyl phosphate reductase (COG0014; EC 1.2.1.41): HSERO_RS02965 (WP_013232629.1, 422 aa)
  L-glutamate 5-semialdehyde + phosphate + NADP(+) = L-glutamyl 5-phosphate + NADPH + H(+)
- ProC, Pyrroline-5-carboxylate reductase (COG0345; EC 1.5.1.2): HSERO_RS18990 (WP_013235742.1, 270 aa)
  (1) L-proline + NAD(+) = (S)-1-pyrroline-5-carboxylate + NADH + 2 H(+). (2) L-proline + NADP(+) = (S)-1-pyrroline-5-carboxylate + NADPH + 2 H(+)
- OCDMu, Ornithine cyclodeaminase (COG2423; EC 4.3.1.12): HSERO_RS00300 (WP_013232146.1, 347 aa), HSERO_RS00880 (WP_013232224.1, 312 aa), HSERO_RS22840 (WP_013236490.1, 306 aa)
  L-ornithine = L-proline + NH4(+)
